Biosynthesis of unsaturated fatty acids - Microcebus murinus (gray mouse lemur)
KEGG pathway mmur01040
Organism: Microcebus murinus (gray mouse lemur) (Eukaryotes > Animals > Mammals > Primates)
Projected from a reference pathway through KEGG orthologs, so not all of it need apply to this organism.
Class: Metabolism > Lipid metabolism

[beta-Oxidation, peroxisome, VLCFA (module M00861, complete in this genome)]
Step 1: (6Z,9Z,12Z,15Z,18Z,21Z)-Tetracosahexaenoyl-CoA => (2E,6Z,9Z,12Z,15Z,18Z,21Z)-Tetracosaheptaenoyl-CoA. (6Z,9Z,12Z,15Z,18Z,21Z)-Tetracosahexaenoyl-CoA + Oxygen <=> (2E,6Z,9Z,12Z,15Z,18Z,21Z)-Tetracosaheptaenoyl-CoA + Hydrogen peroxide (R07934, EC 1.3.3.6). Catalysed by acyl-CoA oxidase: 105858882, ACOX3 (105860240).
Step 2: (2E,6Z,9Z,12Z,15Z,18Z,21Z)-Tetracosaheptaenoyl-CoA => (3R,6Z,9Z,12Z,15Z,18Z,21Z)-3-Hydroxytetracosahexaenoyl-CoA. (3R,6Z,9Z,12Z,15Z,18Z,21Z)-3-Hydroxytetracosahexaenoyl-CoA <=> (2E,6Z,9Z,12Z,15Z,18Z,21Z)-Tetracosaheptaenoyl-CoA + H2O (R07935, EC 4.2.1.119). Catalysed by (3R)-3-hydroxyacyl-CoA dehydrogenase / 3a,7a,12a-trihydroxy-5b-cholest-24-enoyl-CoA hydratase / enoyl-CoA hydratase 2: HSD17B4 (105872240).
Step 3: (3R,6Z,9Z,12Z,15Z,18Z,21Z)-3-Hydroxytetracosahexaenoyl-CoA => (6Z,9Z,12Z,15Z,18Z,21Z)-3-Oxotetracosahexaenoyl-CoA. (3R,6Z,9Z,12Z,15Z,18Z,21Z)-3-Hydroxytetracosahexaenoyl-CoA + NAD+ <=> (6Z,9Z,12Z,15Z,18Z,21Z)-3-Oxotetracosahexaenoyl-CoA + NADH + H+ (R07936, EC 1.1.1.-). Catalysed by (3R)-3-hydroxyacyl-CoA dehydrogenase / 3a,7a,12a-trihydroxy-5b-cholest-24-enoyl-CoA hydratase / enoyl-CoA hydratase 2: HSD17B4.
Step 4: (6Z,9Z,12Z,15Z,18Z,21Z)-3-Oxotetracosahexaenoyl-CoA => (4Z,7Z,10Z,13Z,16Z,19Z)-Docosahexaenoyl-CoA. (4Z,7Z,10Z,13Z,16Z,19Z)-Docosahexaenoyl-CoA + Acetyl-CoA <=> CoA + (6Z,9Z,12Z,15Z,18Z,21Z)-3-Oxotetracosahexaenoyl-CoA (R07937, EC 2.3.1.16, 2.3.1.176). Catalysed by acetyl-CoA acyltransferase 1: ACAA1 (105866805); sterol carrier protein 2: SCP2 (105877574).
Step 5: New starting compound: (6Z,9Z,12Z,15Z,18Z)-Tetracosapentaenoyl-CoA => (2E,6Z,9Z,12Z,15Z,18Z)-Tetracosahexaenoyl-CoA. (6Z,9Z,12Z,15Z,18Z)-Tetracosapentaenoyl-CoA + Oxygen <=> (2E,6Z,9Z,12Z,15Z,18Z)-Tetracosahexaenoyl-CoA + Hydrogen peroxide (R07950, EC 1.3.3.6). Catalysed by acyl-CoA oxidase: 105858882, ACOX3.
Step 6: (2E,6Z,9Z,12Z,15Z,18Z)-Tetracosahexaenoyl-CoA => (3R,6Z,9Z,12Z,15Z,18Z)-3-Hydroxytetracosapentaenoyl-CoA. (3R,6Z,9Z,12Z,15Z,18Z)-3-Hydroxytetracosapentaenoyl-CoA <=> (2E,6Z,9Z,12Z,15Z,18Z)-Tetracosahexaenoyl-CoA + H2O (R07951, EC 4.2.1.119). Catalysed by (3R)-3-hydroxyacyl-CoA dehydrogenase / 3a,7a,12a-trihydroxy-5b-cholest-24-enoyl-CoA hydratase / enoyl-CoA hydratase 2: HSD17B4.
Step 7: (3R,6Z,9Z,12Z,15Z,18Z)-3-Hydroxytetracosapentaenoyl-CoA => (6Z,9Z,12Z,15Z,18Z)-3-Oxotetracosapentaenoyl-CoA. (3R,6Z,9Z,12Z,15Z,18Z)-3-Hydroxytetracosapentaenoyl-CoA + NAD+ <=> (6Z,9Z,12Z,15Z,18Z)-3-Oxotetracosapentaenoyl-CoA + NADH + H+ (R07952, EC 1.1.1.-). Catalysed by (3R)-3-hydroxyacyl-CoA dehydrogenase / 3a,7a,12a-trihydroxy-5b-cholest-24-enoyl-CoA hydratase / enoyl-CoA hydratase 2: HSD17B4.
Step 8: (6Z,9Z,12Z,15Z,18Z)-3-Oxotetracosapentaenoyl-CoA => (4Z,7Z,10Z,13Z,16Z)-Docosapentaenoyl-CoA. (4Z,7Z,10Z,13Z,16Z)-Docosapentaenoyl-CoA + Acetyl-CoA <=> CoA + (6Z,9Z,12Z,15Z,18Z)-3-Oxotetracosapentaenoyl-CoA (R07953, EC 2.3.1.16, 2.3.1.176). Catalysed by acetyl-CoA acyltransferase 1: ACAA1; sterol carrier protein 2: SCP2.

[Further reactions]
- (4Z,7Z,10Z,13Z,16Z,19Z)-Docosahexaenoyl-CoA => (4Z,7Z,10Z,13Z,16Z,19Z)-Docosahexaenoic acid. (4Z,7Z,10Z,13Z,16Z,19Z)-Docosahexaenoyl-CoA + H2O <=> CoA + (4Z,7Z,10Z,13Z,16Z,19Z)-Docosahexaenoic acid (R08180, EC 3.1.2.2). Catalysed by acyl-coenzyme A thioesterase 1/2/4: 105858350.
- Palmitoyl-CoA => Hexadecanoic acid. Palmitoyl-CoA + H2O <=> CoA + Hexadecanoic acid (R01274, EC 3.1.2.2). Catalysed by acyl-coenzyme A thioesterase 1/2/4: 105858350; acyl-coenzyme A thioesterase 7: ACOT7 (105886115).
- Palmitoyl-CoA => 3-Oxostearoyl-CoA + CO2 + CoA. Malonyl-CoA + Palmitoyl-CoA <=> 3-Oxostearoyl-CoA + CoA + CO2 (R07758, EC 2.3.1.199). Catalysed by elongation of very long chain fatty acids protein 6: ELOVL6 (105872303).
- 3-Oxostearoyl-CoA + NADPH + H+ => NADP+ + 3-Hydroxyoctadecanoyl-CoA. 3-Oxostearoyl-CoA + NADPH + H+ <=> 3-Hydroxyoctadecanoyl-CoA + NADP+ (R07759, EC 1.1.1.330). Catalysed by 17beta-estradiol 17-dehydrogenase / very-long-chain 3-oxoacyl-CoA reductase: HSD17B12 (105885553).
- 3-Hydroxyoctadecanoyl-CoA => (2E)-Octadecenoyl-CoA. 3-Hydroxyoctadecanoyl-CoA <=> (2E)-Octadecenoyl-CoA + H2O (R07760, EC 4.2.1.134). Catalysed by very-long-chain (3R)-3-hydroxyacyl-CoA dehydratase: HACD1 (105862394), HACD3 (105868108), 105869754, HACD4 (105874187), HACD2 (105879867).
- NADPH + H+ + (2E)-Octadecenoyl-CoA => Stearoyl-CoA. (2E)-Octadecenoyl-CoA + NADPH + H+ <=> Stearoyl-CoA + NADP+ (R07761, EC 1.3.1.93). Catalysed by very-long-chain enoyl-CoA reductase: TECR (105867918).
- Stearoyl-CoA => Oleoyl-CoA. Stearoyl-CoA + 2 Ferrocytochrome b5 + Oxygen + 2 H+ <=> Oleoyl-CoA + 2 Ferricytochrome b5 + 2 H2O (R02222, EC 1.14.19.1). Catalysed by stearoyl-CoA desaturase (Delta-9 desaturase): SCD (105873592).
- Oleoyl-CoA => (9Z)-Octadecenoic acid. Oleoyl-CoA + H2O <=> CoA + (9Z)-Octadecenoic acid (R08176, EC 3.1.2.2). Catalysed by acyl-coenzyme A thioesterase 1/2/4: 105858350; acyl-coenzyme A thioesterase 7: ACOT7.
- Linoleoyl-CoA => gamma-Linolenoyl-CoA. Linoleoyl-CoA + 2 Ferrocytochrome b5 + Oxygen + 2 H+ <=> gamma-Linolenoyl-CoA + 2 Ferricytochrome b5 + 2 H2O (R03814, EC 1.14.19.3). Catalysed by acyl-CoA 6-desaturase (Delta-6 desaturase): FADS2 (105878617).
- gamma-Linolenoyl-CoA => (6Z,9Z,12Z)-Octadecatrienoic acid. gamma-Linolenoyl-CoA + H2O <=> CoA + (6Z,9Z,12Z)-Octadecatrienoic acid (R08181, EC 3.1.2.2). Catalysed by acyl-coenzyme A thioesterase 1/2/4: 105858350; acyl-coenzyme A thioesterase 7: ACOT7.
- Linoleoyl-CoA => Linoleate. Linoleoyl-CoA + H2O <=> CoA + Linoleate (R08177, EC 3.1.2.2). Catalysed by acyl-coenzyme A thioesterase 1/2/4: 105858350; acyl-coenzyme A thioesterase 7: ACOT7.
- (9Z,12Z,15Z)-Octadecatrienoyl-CoA => (6Z,9Z,12Z,15Z)-Octadecatetraenoyl-CoA. (9Z,12Z,15Z)-Octadecatrienoyl-CoA + 2 Ferrocytochrome b5 + Oxygen + 2 H+ <=> (6Z,9Z,12Z,15Z)-Octadecatetraenoyl-CoA + 2 Ferricytochrome b5 + 2 H2O (R07933, EC 1.14.19.3). Catalysed by acyl-CoA 6-desaturase (Delta-6 desaturase): FADS2.
- (9Z,12Z,15Z)-Octadecatrienoyl-CoA => (9Z,12Z,15Z)-Octadecatrienoic acid. (9Z,12Z,15Z)-Octadecatrienoyl-CoA + H2O <=> CoA + (9Z,12Z,15Z)-Octadecatrienoic acid (R08178, EC 3.1.2.2). Catalysed by acyl-coenzyme A thioesterase 1/2/4: 105858350; acyl-coenzyme A thioesterase 7: ACOT7.
- Oleoyl-CoA => (6Z,9Z)-Octadecadienoyl-CoA. Oleoyl-CoA + 2 Ferrocytochrome b5 + Oxygen + 2 H+ <=> (6Z,9Z)-Octadecadienoyl-CoA + 2 Ferricytochrome b5 + 2 H2O (R12167, EC 1.14.19.3). Catalysed by acyl-CoA 6-desaturase (Delta-6 desaturase): FADS2.
- Stearoyl-CoA => Octadecanoic acid. Stearoyl-CoA + H2O <=> CoA + Octadecanoic acid (R08174, EC 3.1.2.2). Catalysed by acyl-coenzyme A thioesterase 1/2/4: 105858350; acyl-coenzyme A thioesterase 7: ACOT7.
- Eicosanoyl-CoA => Icosanoic acid. Eicosanoyl-CoA + H2O <=> CoA + Icosanoic acid (R08175, EC 3.1.2.2). Catalysed by acyl-coenzyme A thioesterase 1/2/4: 105858350.
- (9Z,12Z,15Z,18Z,21Z)-Tetracosapentaenoyl-CoA => (6Z,9Z,12Z,15Z,18Z,21Z)-Tetracosahexaenoyl-CoA. (9Z,12Z,15Z,18Z,21Z)-Tetracosapentaenoyl-CoA + 2 Ferrocytochrome b5 + Oxygen + 2 H+ <=> (6Z,9Z,12Z,15Z,18Z,21Z)-Tetracosahexaenoyl-CoA + 2 Ferricytochrome b5 + 2 H2O (R11110, EC 1.14.19.3). Catalysed by acyl-CoA 6-desaturase (Delta-6 desaturase): FADS2.
- (9Z,12Z,15Z,18Z)-Tetracosatetraenoyl-CoA => (6Z,9Z,12Z,15Z,18Z)-Tetracosapentaenoyl-CoA. (9Z,12Z,15Z,18Z)-Tetracosatetraenoyl-CoA + 2 Ferrocytochrome b5 + Oxygen + 2 H+ <=> (6Z,9Z,12Z,15Z,18Z)-Tetracosapentaenoyl-CoA + 2 Ferricytochrome b5 + 2 H2O (R11111, EC 1.14.19.3). Catalysed by acyl-CoA 6-desaturase (Delta-6 desaturase): FADS2.
- Icosenoyl-CoA => (8Z,11Z)-Icosadienoyl-CoA. Icosenoyl-CoA + 2 Ferrocytochrome b5 + Oxygen + 2 H+ <=> (8Z,11Z)-Icosadienoyl-CoA + 2 Ferricytochrome b5 + 2 H2O (R12168, EC 1.14.19.3). Catalysed by acyl-CoA 6-desaturase (Delta-6 desaturase): FADS2.
- (8Z,11Z)-Icosadienoyl-CoA => (5Z,8Z,11Z)-Icosatrienoyl-CoA. (8Z,11Z)-Icosadienoyl-CoA + 2 Ferrocytochrome b5 + Oxygen + 2 H+ <=> (5Z,8Z,11Z)-Icosatrienoyl-CoA + 2 Ferricytochrome b5 + 2 H2O (R12169, EC 1.14.19.44). Catalysed by acyl-CoA (8-3)-desaturase (Delta-5 desaturase): FADS1 (105878618).
- (11Z,14Z,17Z)-Icosatrienoyl-CoA => (8Z,11Z,14Z,17Z)-Icosatetraenoyl-CoA. (11Z,14Z,17Z)-Icosatrienoyl-CoA + 2 Ferrocytochrome b5 + Oxygen + 2 H+ <=> (8Z,11Z,14Z,17Z)-Icosatetraenoyl-CoA + 2 Ferricytochrome b5 + 2 H2O (R12170, EC 1.14.19.3). Catalysed by acyl-CoA 6-desaturase (Delta-6 desaturase): FADS2.
- (8Z,11Z,14Z,17Z)-Icosatetraenoyl-CoA => (5Z,8Z,11Z,14Z,17Z)-Icosapentaenoyl-CoA. (8Z,11Z,14Z,17Z)-Icosatetraenoyl-CoA + 2 Ferrocytochrome b5 + Oxygen + 2 H+ <=> (5Z,8Z,11Z,14Z,17Z)-Icosapentaenoyl-CoA + 2 Ferricytochrome b5 + 2 H2O (R11060, EC 1.14.19.44). Catalysed by acyl-CoA (8-3)-desaturase (Delta-5 desaturase): FADS1.
- (5Z,8Z,11Z,14Z,17Z)-Icosapentaenoyl-CoA => (5Z,8Z,11Z,14Z,17Z)-Icosapentaenoic acid. (5Z,8Z,11Z,14Z,17Z)-Icosapentaenoyl-CoA + H2O <=> CoA + (5Z,8Z,11Z,14Z,17Z)-Icosapentaenoic acid (R08179, EC 3.1.2.2). Catalysed by acyl-coenzyme A thioesterase 1/2/4: 105858350.
- (11Z,14Z)-Icosadienoyl-CoA => 8,11,14-Eicosatrienoyl-CoA. (11Z,14Z)-Icosadienoyl-CoA + 2 Ferrocytochrome b5 + Oxygen + 2 H+ <=> 8,11,14-Eicosatrienoyl-CoA + 2 Ferricytochrome b5 + 2 H2O (R12171, EC 1.14.19.3). Catalysed by acyl-CoA 6-desaturase (Delta-6 desaturase): FADS2.
- 8,11,14-Eicosatrienoyl-CoA => Dihomo-gamma-linolenate. 8,11,14-Eicosatrienoyl-CoA + H2O <=> CoA + Dihomo-gamma-linolenate (R08182, EC 3.1.2.2). Catalysed by acyl-coenzyme A thioesterase 1/2/4: 105858350.
- 8,11,14-Eicosatrienoyl-CoA => Arachidonyl-CoA. 8,11,14-Eicosatrienoyl-CoA + 2 Ferrocytochrome b5 + Oxygen + 2 H+ <=> Arachidonyl-CoA + 2 Ferricytochrome b5 + 2 H2O (R11059, EC 1.14.19.44). Catalysed by acyl-CoA (8-3)-desaturase (Delta-5 desaturase): FADS1.
- Arachidonyl-CoA => Arachidonate. Arachidonyl-CoA + H2O <=> CoA + Arachidonate (R08183, EC 3.1.2.2). Catalysed by acyl-coenzyme A thioesterase 1/2/4: 105858350.
- Palmitoyl-CoA => Sapienoyl-CoA. Palmitoyl-CoA + 2 Ferrocytochrome b5 + Oxygen + 2 H+ <=> Sapienoyl-CoA + 2 Ferricytochrome b5 + 2 H2O (R12172, EC 1.14.19.3). Catalysed by acyl-CoA 6-desaturase (Delta-6 desaturase): FADS2.
- Palmitoyl-CoA => Palmitoleoyl-CoA. Palmitoyl-CoA + 2 Ferrocytochrome b5 + Oxygen + 2 H+ <=> Palmitoleoyl-CoA + 2 Ferricytochrome b5 + 2 H2O (R12173, EC 1.14.19.1). Catalysed by stearoyl-CoA desaturase (Delta-9 desaturase): SCD.

[Other genes on the map]
- BAAT (105873759): bile acid-CoA:amino acid N-acyltransferase isoform X1 [K00659; EC 2.3.1.65, 3.1.2.27, 3.1.2.2]
- 105873760: acyl-coenzyme A amino acid N-acyltransferase 2-like isoform X1 [K00659; EC 2.3.1.65, 3.1.2.27, 3.1.2.2]
- ELOVL2 (105865215): elongation of very long chain fatty acids protein 2 [K10205; EC 2.3.1.199]
- ELOVL5 (105880018): elongation of very long chain fatty acids protein 5 [K10244; EC 2.3.1.199]
- ELOVL1 (105877420): elongation of very long chain fatty acids protein 1 [K10247; EC 2.3.1.199]
- ELOVL3 (105874147): elongation of very long chain fatty acids protein 3 [K10248; EC 2.3.1.199]
- ELOVL4 (105873835): elongation of very long chain fatty acids protein 4 [K10249; EC 2.3.1.199]
- ELOVL7 (105877264): elongation of very long chain fatty acids protein 7 [K10250; EC 2.3.1.199]

[Modules complete in this genome]
- Fatty acid elongation in endoplasmic reticulum (M00415)
- beta-Oxidation, peroxisome, VLCFA (M00861)
